Cysteine and methionine metabolism in Kluyveromyces marxianus
Subsystem of kma (Kluyveromyces_marxianus-GEM), a genome-scale metabolic model of Kluyveromyces marxianus. It holds 36 reactions and 27 genes.

1. O-Succinyl-L-homoserine succinate-lyase (deaminating; 2-oxobutanoate-forming) (R00999), EC 2.5.1.48
   H2O + O-succinyl-L-homoserine <-> 2-oxobutanoate + NH3 + succinate  (cytoplasm)
   Genes: KLMA_80406 or STR2_KLMA_40510

2. R00586 C3 (L-Serine+Acetyl-CoA=>O-Acetyl-L-serine+CoA) (00079)
   acetyl-CoA + L-serine -> CoA + O-acetyl-L-serine  (cytoplasm)

3. R00897 C3 (O-Acetyl-L-serine+Hydrogensulfide=>L-Cysteine+Acetate) (00290)
   hydrogen sulfide + O-acetyl-L-serine -> acetate + L-cysteine  (cytoplasm)
   Genes: KLMA_40047 or MET17_KLMA_10677 or cysB_KLMA_50076

4. R00782 C3 (L-Cysteine+H2O<=>Hydrogensulfide+Pyruvate+NH3) (00615)
   H2O + L-cysteine <-> hydrogen sulfide + NH3 + pyruvate  (cytoplasm)
   Genes: CYS3_KLMA_20354 or KLMA_80406 or STR3_KLMA_30325

5. R01287 C3 (O-Acetyl-L-homoserine+Hydrogensulfide=>L-Homocysteine+Acetate) (01487)
   hydrogen sulfide + O-acetyl-L-homoserine -> acetate + L-homocysteine  (cytoplasm)
   Genes: MET17_KLMA_10677

6. R00650 C3 (S-Adenosyl-L-methionine+L-Homocysteine=>S-Adenosyl-L-homocysteine+L-Methionine) (00536)
   L-homocysteine + S-adenosyl-L-methionine -> L-methionine + S-adenosyl-L-homocysteine  (cytoplasm)
   Genes: SAM4_KLMA_80050

7. R00177 C3 (ATP+L-Methionine+H2O=>Orthophosphate+Diphosphate+S-Adenosyl-L-methionine) (00110)
   ATP + H2O + L-methionine -> diphosphate + phosphate + S-adenosyl-L-methionine  (cytoplasm)
   Genes: SAM2_KLMA_10079

8. R00178 C3 (S-Adenosyl-L-methionine+H+=>S-Adenosylmethioninamine+CO2) (00567)
   H+ + S-adenosyl-L-methionine -> CO2 + S-adenosylmethioninamine  (cytoplasm)
   Genes: SPE2_KLMA_30557

9. R01920 C3 (S-Adenosylmethioninamine+Putrescine=>5'-Methylthioadenosine+Spermidine+H+) (00762)
   putrescine + S-adenosylmethioninamine -> 5-S-methyl-5-thioadenosine + H+ + spermidine  (cytoplasm)
   Genes: SPE3_KLMA_80294 or SPE4_KLMA_50519

10. R01402 C3 (5'-Methylthioadenosine+Orthophosphate=>Adenine+S-Methyl-5-thio-D-ribose1-phosphate) (01381)
   5-S-methyl-5-thioadenosine + phosphate -> adenine + S-methyl-5-thio-alpha-D-ribose 1-phosphate  (cytoplasm)
   Genes: MEU1_KLMA_30225

11. R04420 C3 (S-Methyl-5-thio-D-ribose1-phosphate<=>S-Methyl-5-thio-D-ribulose1-phosphate) (00929)
   S-methyl-5-thio-alpha-D-ribose 1-phosphate <-> S-methyl-5-thio-D-ribulose 1-phosphate  (cytoplasm)
   Genes: MRI1_KLMA_50452

12. R07392 C3 (S-Methyl-5-thio-D-ribulose1-phosphate<=>2,3-Diketo-5-methylthiopentyl-1-phosphate+H2O) (00273)
   S-methyl-5-thio-D-ribulose 1-phosphate <-> 5-(methylsulfanyl)-2,3-dioxopentyl phosphate + H2O  (cytoplasm)
   Genes: MDE1_KLMA_60082

13. R07393 C3 (2,3-Diketo-5-methylthiopentyl-1-phosphate<=>2-Hydroxy-3-keto-5-methylthiopentenyl-1-phosphate) (00810)
   5-(methylsulfanyl)-2,3-dioxopentyl phosphate <-> 2-hydroxy-3-keto-5-methylthiopentenyl-1-phosphate  (cytoplasm)
   Genes: UTR4_KLMA_10705

14. R07394 C3 (2-Hydroxy-3-keto-5-methylthiopentenyl-1-phosphate+H2O<=>1,2-Dihydroxy-5-(methylthio)pent-1-en-3-one+Orthophosphate) (00789)
   2-hydroxy-3-keto-5-methylthiopentenyl-1-phosphate + H2O <-> 1,2-dihydroxy-5-(methylthio)pent-1-en-3-one + phosphate  (cytoplasm)
   Genes: UTR4_KLMA_10705

15. R07363 C3 (1,2-Dihydroxy-5-(methylthio)pent-1-en-3-one+Oxygen<=>3-(Methylthio)propionicacid+Formate+CO) (00998)
   1,2-dihydroxy-5-(methylthio)pent-1-en-3-one + oxygen <-> 3-(methylthio)propionic acid + CO + formate  (cytoplasm)
   Genes: ADI1_KLMA_50412

16. R07364 C3 (1,2-Dihydroxy-5-(methylthio)pent-1-en-3-one+Oxygen<=>4-Methylthio-2-oxobutanoicacid+Formate) (00979)
   1,2-dihydroxy-5-(methylthio)pent-1-en-3-one + oxygen <-> 4-methylthio-2-oxobutanoate + formate  (cytoplasm)
   Genes: ADI1_KLMA_50412

17. R07396 C3 (4-Methylthio-2-oxobutanoicacid+L-Glutamate<=>L-Methionine+2-Oxoglutarate) (00134)
   4-methylthio-2-oxobutanoate + L-glutamate <-> 2-oxoglutarate + L-methionine  (cytoplasm)
   Genes: AAT1_KLMA_20153 or AAT2_KLMA_40083

18. R00895 C3 (L-Cysteine+2-Oxoglutarate<=>Mercaptopyruvate+L-Glutamate) (01643)
   2-oxoglutarate + L-cysteine <-> L-glutamate + mercaptopyruvate  (cytoplasm)
   Genes: AAT1_KLMA_20153 or AAT2_KLMA_40083

19. 3-Mercaptopyruvate:cyanide sulfurtransferase (R03105), EC 2.8.1.2
   mercaptopyruvate + sulfite -> pyruvate + thiosulfate  (cytoplasm)
   Genes: TUM1_KLMA_30449

20. R03132 C3 corrected (O-Acetyl-L-serine+Thiosulfate+H+=>S-Sulfo-L-cysteine+Acetate) (01613)
   H+ + O-acetyl-L-serine + thiosulfate -> acetate + S-sulfo-L-cysteine  (cytoplasm)
   Genes: STR2_KLMA_40510

21. R04859 C3 (O-Acetyl-L-serine+Thiosulfate+Thioredoxin+H+=>L-Cysteine+Sulfite+Thioredoxindisulfide+Acetate) (01485)
   H+ + O-acetyl-L-serine + thiosulfate + TRX1 -> acetate + L-cysteine + sulfite + TRX1 disulphide  (cytoplasm)
   Genes: KLMA_40047 or MET17_KLMA_10677 or cysB_KLMA_50076

22. R00896 C3 (L-Cysteine+2-Oxoglutarate<=>Mercaptopyruvate+DL-Glutamate) (01660)
   2-oxoglutarate + L-cysteine <-> DL-glutamate + mercaptopyruvate  (cytoplasm)
   Genes: AAT1_KLMA_20153 or AAT2_KLMA_40083

23. R03260 C3 (O-Succinyl-L-homoserine+L-Cysteine=>L-Cystathionine+Succinate) (00085)
   L-cysteine + O-succinyl-L-homoserine -> L-cystathionine + succinate  (cytoplasm)
   Genes: STR2_KLMA_40510

24. R01286 C3 (L-Cystathionine+H2O=>L-Homocysteine+NH3+Pyruvate) (00610)
   H2O + L-cystathionine -> L-homocysteine + NH3 + pyruvate  (cytoplasm)
   Genes: STR3_KLMA_30325

25. R00946 C3 (5-Methyltetrahydrofolate+L-Homocysteine=>Tetrahydrofolate+L-Methionine) (00548)
   5-methyltetrahydrofolate + L-homocysteine -> L-methionine + THF  (cytoplasm)
   Genes: MET6_KLMA_80348

26. R02025 C3 (L-Methionine+Thioredoxindisulfide+H2O<=>L-MethionineS-oxide+Thioredoxin) (00648)
   H2O + L-methionine + TRX1 disulphide <-> L-methionine S-oxide + TRX1  (cytoplasm)
   Genes: KLMA_40301

27. R04405 C3 (5-Methyltetrahydropteroyltri-L-glutamate+L-Homocysteine=>Tetrahydropteroyltri-L-glutamate+L-Methionine) (00551)
   5-methyltetrahydropteroyltri-L-glutamic acid + L-homocysteine -> L-methionine + tetrahydropteroyltri-L-glutamic acid  (cytoplasm)
   Genes: MET6_KLMA_80348

28. R02433 C3 (L-Cysteate+2-Oxoglutarate<=>3-Sulfopyruvate+L-Glutamate) (01662)
   2-oxoglutarate + L-cysteate <-> 3-sulfopyruvate + L-glutamate  (cytoplasm)
   Genes: AAT1_KLMA_20153 or AAT2_KLMA_40083

29. R02619 C3 (3-Sulfino-L-alanine+2-Oxoglutarate=>3-Sulfinylpyruvate+L-Glutamate) (01659)
   2-oxoglutarate + 3-sulfino-L-alanine -> 3-sulfinylpyruvate + L-glutamate  (cytoplasm)
   Genes: AAT1_KLMA_20153 or AAT2_KLMA_40083

30. R07395 C3 (2,3-Diketo-5-methylthiopentyl-1-phosphate+H2O<=>1,2-Dihydroxy-5-(methylthio)pent-1-en-3-one+Orthophosphate) (00790)
   5-(methylsulfanyl)-2,3-dioxopentyl phosphate + H2O <-> 1,2-dihydroxy-5-(methylthio)pent-1-en-3-one + phosphate  (cytoplasm)
   Genes: UTR4_KLMA_10705

31. R02869 C3 (S-Adenosylmethioninamine+Spermidine=>5'-Methylthioadenosine+Spermine+H+) (01065)
   S-adenosylmethioninamine + spermidine -> 5-S-methyl-5-thioadenosine + H+ + spermine  (cytoplasm)
   Genes: SPE3_KLMA_80294 or SPE4_KLMA_50519

32. R00192 C3 (S-Adenosyl-L-homocysteine+H2O=>Adenosine+L-Homocysteine) (01259)
   H2O + S-adenosyl-L-homocysteine -> adenosine + L-homocysteine  (cytoplasm)
   Genes: SAH1_KLMA_30687

33. R01288 C3 (O-Succinyl-L-homoserine+Hydrogensulfide=>L-Homocysteine+Succinate) (01371)
   hydrogen sulfide + O-succinyl-L-homoserine -> L-homocysteine + succinate  (cytoplasm)
   Genes: STR2_KLMA_40510

34. R01776 C3 (Acetyl-CoA+L-Homoserine=>CoA+O-Acetyl-L-homoserine) (00705)
   acetyl-CoA + L-homoserine -> CoA + O-acetyl-L-homoserine  (cytoplasm)
   Genes: MET2_KLMA_10090 or cys2_KLMA_40238

35. R02408 C3 (L-Cystine+H2O=>Pyruvate+NH3+Thiocysteine) (00629)
   H2O + L-cystine -> NH3 + pyruvate + thiocysteine  (cytoplasm)
   Genes: CYS3_KLMA_20354 or KLMA_80406 or STR3_KLMA_30325

36. R00590 C3 (L-Serine<=>Dehydroalanine+H2O) (01072)
   L-serine <-> dehydroalanine + H2O  (cytoplasm)
   Genes: CHA1_KLMA_10018 or SDL1_KLMA_20637